Organism: Siminovitchia fortis XLM16, genome GCF_030123425.1 (Bacilli); 10 of 18 orthologous groups of one pathway present.

- GlpA, Glycerol-3-phosphate dehydrogenase (COG0578; EC 1.1.5.3): QNH23_RS12955 (WP_120072093.1, 527 aa)
  a quinone + sn-glycerol 3-phosphate = dihydroxyacetone phosphate + a quinol
- GpsA, Glycerol-3-phosphate dehydrogenase (COG0240; EC 1.1.1.94): QNH23_RS05740 (WP_120068946.1, 351 aa)
  (1) sn-glycerol 3-phosphate + NAD(+) = dihydroxyacetone phosphate + NADH + H(+). (2) sn-glycerol 3-phosphate + NADP(+) = dihydroxyacetone phosphate + NADPH + H(+)
- LldD, Isopentenyl-diphosphate delta-isomerase (COG1304; EC 5.3.3.2): QNH23_RS15105 (WP_120069964.1, 342 aa)
  isopentenyl diphosphate = dimethylallyl diphosphate
- Dxr, 1-deoxy-D-xylulose 5-phosphate reductoisomerase (COG0743; EC 1.1.1.267): QNH23_RS07890 (WP_120069746.1, 381 aa)
  2-C-methyl-D-erythritol 4-phosphate + NADP(+) = 1-deoxy-D-xylulose 5-phosphate + NADPH + H(+)
- IspA, Geranylgeranyl pyrophosphate synthase (COG0142; EC 2.5.1.10): QNH23_RS05215 (WP_164876242.1, 294 aa), QNH23_RS05785 (WP_120068046.1, 320 aa)
  isopentenyl diphosphate + (2E)-geranyl diphosphate = (2E,6E)-farnesyl diphosphate + diphosphate
- IspD, 2-C-methyl-D-erythritol 4-phosphate cytidylyltransferase (COG1211; EC 2.7.7.60): QNH23_RS15610 (WP_120072776.1, 228 aa)
  2-C-methyl-D-erythritol 4-phosphate + CTP + H(+) = 4-CDP-2-C-methyl-D-erythritol + diphosphate
- IspE, 4-diphosphocytidyl-2-C-methyl-D-erythritol 2-phosphate synthase (COG1947; EC 2.7.1.148): QNH23_RS15825 (WP_120074468.1, 284 aa)
  4-CDP-2-C-methyl-D-erythritol + ATP = 4-CDP-2-C-methyl-D-erythritol 2-phosphate + ADP + H(+)
- IspF, 2-C-methyl-D-erythritol 2,4-cyclodiphosphate synthase (COG0245; EC 4.6.1.12): QNH23_RS15605 (WP_120072921.1, 160 aa)
  4-CDP-2-C-methyl-D-erythritol 2-phosphate = 2-C-methyl-D-erythritol 2,4-cyclic diphosphate + CMP
- IspG, 4-hydroxy-3-methylbut-2-enyl diphosphate synthase IspG/GcpE (COG0821; EC 1.17.7.1;EC 1.17.7.3): QNH23_RS04940 (WP_208646256.1, 370 aa)
  (2E)-4-hydroxy-3-methylbut-2-enyl diphosphate + 2 oxidized [2Fe-2S]-[ferredoxin] + H2O = 2-C-methyl-D-erythritol 2,4-cyclic diphosphate + 2 reduced [2Fe-2S]-[ferredoxin] + H(+); (2E)-4-hydroxy-3-methylbut-2-enyl diphosphate + oxidized [flavodoxin] + H2O + 2 H(+) = 2-C-methyl-D-erythritol 2,4-cyclic diphosphate + reduced [flavodoxin]
- IspH, 4-Hydroxy-3-methylbut-2-enyl diphosphate reductase IspH (COG0761; EC 1.17.7.4): QNH23_RS04895 (WP_120068530.1, 318 aa)
  (1) isopentenyl diphosphate + 2 oxidized [2Fe-2S]-[ferredoxin] + H2O = (2E)-4-hydroxy-3-methylbut-2-enyl diphosphate + 2 reduced [2Fe-2S]-[ferredoxin] + 2 H(+). (2) dimethylallyl diphosphate + 2 oxidized [2Fe-2S]-[ferredoxin] + H2O = (2E)-4-hydroxy-3-methylbut-2-enyl diphosphate + 2 reduced [2Fe-2S]-[ferredoxin] + 2 H(+)
Not found in this genome: DAK1 (COG2376), GldA (COG0371), PksG (COG3425), HMG1 (COG1257), ERG12 (COG1577), ERG8 (COG3890), MVD1 (COG3407), Idi (COG1443)

Pathway or system: Isoprenoid biosynthesis.
